# Enzyme classification > EC_1 oxidoreductases > EC_1.5 oxidoreductase acting on CH-NH group of donor

Organism: Daucus carota
Source: MapMan bin assignment (PLAZA 5.0)

Genes assigned to this bin (1):
- DCAR_000446

Identifier: 50.1.5
Parent bin: Enzyme classification > EC_1 oxidoreductases
